Vitamin B2 metabolism in Exiguobacterium aurantiacum DSM 6208
Subsystem of AGORA2 Exiguobacterium aurantiacum DSM 6208, a genome-scale metabolic model of Exiguobacterium aurantiacum DSM 6208, version 2.01. It holds 11 reactions and 12 genes.

1. 3,4-Dihydroxy-2-butanone-4-phosphate synthase (DB4PS), EC 4.1.99.12
   D-ribulose 5-phosphate(2-) → 3,4-dihydroxy-2-butanone 4-phosphate + Formate + H+  (cytosol)
   Genes: g.241173.CDS.962 and g.241173.CDS.962

2. riboflavin synthase (RBFSa), EC 2.5.1.9
   4-(1-D-Ribitylamino)-5-aminouracil + 3,4-dihydroxy-2-butanone 4-phosphate → 6,7-Dimethyl-8-(1-D-ribityl)lumazine + 2 H2O + phosphate  (cytosol)
   Genes: g.241173.CDS.1070

3. riboflavin synthase (RBFSb), EC 2.5.1.9
   2 6,7-Dimethyl-8-(1-D-ribityl)lumazine → 4-(1-D-Ribitylamino)-5-aminouracil + Riboflavin  (cytosol)
   Genes: g.241173.CDS.963

4. Riboflavin Kinase (RBFK), EC 2.7.1.26
   ATP + Riboflavin → ADP + FMN + H+  (cytosol)
   Genes: g.241173.CDS.2890 and g.241173.CDS.2890

5. FMN Adenylyltransferase (FMNAT), EC 2.7.7.2
   ATP + FMN + H+ → FAD + Diphosphate  (cytosol)
   Genes: g.241173.CDS.2890 and g.241173.CDS.2890

6. Ferroxidase (FERO), EC 1.16.3.1
   4 Fe2+ + 4 H+ + O2 → 4 Fe3+ + 2 H2O  (cytosol)
   Genes: g.241173.CDS.1698

7. GTP cyclohydrolase II (GTPCII), EC 3.5.4.25
   GTP + 3 H2O → 2,5-Diamino-6-hydroxy-4-(5-phosphoribosylamino)-pyrimidine + Formate + 2 H+ + Diphosphate  (cytosol)
   Genes: g.241173.CDS.962

8. diaminohydroxyphosphoribosylaminopyrimidine deaminase (DHPPDA), EC 3.5.4.26
   2,5-Diamino-6-hydroxy-4-(5-phosphoribosylamino)-pyrimidine + H2O + H+ → 5-Amino-6-(5-phosphoribosylamino)uracil + Ammonium  (cytosol)
   Genes: g.241173.CDS.1292 and g.241173.CDS.1292

9. 5-amino-6-(5-phosphoribosylamino)uracil reductase (APRAUR), EC 1.1.1.193
   5-Amino-6-(5-phosphoribosylamino)uracil + H+ + NADPH → 5-Amino-6-(5-phosphoribitylamino)uracil + NADP+  (cytosol)
   Genes: g.241173.CDS.1292 or g.241173.CDS.1292

10. GTP diphosphokinase (GTPDPK), EC 2.7.6.5
   ATP + GTP → AMP + Guanosine 3-diphosphate 5-triphosphate + H+  (cytosol)
   Genes: g.241173.CDS.2695 or g.241173.CDS.987 or (g.241173.CDS.1134 or g.241173.CDS.1963)

11. 5-Nucleotidase (dTMP) (NTD5_a), EC 3.1.3.35, 3.1.3.5, 3.1.3.89
   H2O + NMN → phosphate + N-Ribosylnicotinamide  (cytosol)
   Genes: g.241173.CDS.187 or g.241173.CDS.1051

Genes: g.241173.CDS.1292, g.241173.CDS.962, g.241173.CDS.1698, g.241173.CDS.2890, g.241173.CDS.2695, g.241173.CDS.987, g.241173.CDS.1134, g.241173.CDS.1963, g.241173.CDS.187, g.241173.CDS.1051, g.241173.CDS.1070, g.241173.CDS.963